L-tryptophan biosynthesis in Calothrix parasitica NIES-267

Class: Amino-acid biosynthesis. Proteins placed by automatic annotation (unreviewed entries).

Sub-pathway: L-tryptophan from chorismate
Step 1 of 5: anthranilate synthase (EC 4.1.3.27). Genes: trpE_1 (NIES267_08470, A0A1Z4LJH4), trpE_2 (NIES267_36450, A0A1Z4LSD2)
  chorismate + L-glutamine = anthranilate + pyruvate + L-glutamate + H(+) [RHEA:21732]
Step 2 of 5: anthranilate phosphoribosyltransferase (EC 2.4.2.18). Genes: trpD (NIES267_08510, A0A1Z4LJJ1), trpD (NIES267_36500, A0A1Z4LSJ6)
  N-(5-phospho-beta-D-ribosyl)anthranilate + diphosphate = 5-phospho-alpha-D-ribose 1-diphosphate + anthranilate [RHEA:11768]
Step 3 of 5: phosphoribosylanthranilate isomerase (EC 5.3.1.24). Genes: trpF (NIES267_27420, A0A1Z4LPT1), trpF1 (NIES267_66840, A0A1Z4M126)
  N-(5-phospho-beta-D-ribosyl)anthranilate = 1-(2-carboxyphenylamino)-1-deoxy-D-ribulose 5-phosphate [RHEA:21540]
Step 4 of 5: indole-3-glycerol-phosphate synthase (EC 4.1.1.48). Genes: trpC_1 (NIES267_15940, A0A1Z4LLL3), trpC_2 (NIES267_36470, A0A1Z4LSL0)
  1-(2-carboxyphenylamino)-1-deoxy-D-ribulose 5-phosphate + H(+) = (1S,2R)-1-C-(indol-3-yl)glycerol 3-phosphate + CO2 + H2O [RHEA:23476]
Step 5 of 5: tryptophan synthase (EC 4.2.1.20). Genes: trpB (NIES267_08490, A0A1Z4LJG4), trpA (NIES267_08480, A0A1Z4LJG5), trpB (NIES267_36490, A0A1Z4LSC7), trpA (NIES267_36480, A0A1Z4LSD3)
  (1S,2R)-1-C-(indol-3-yl)glycerol 3-phosphate + L-serine = D-glyceraldehyde 3-phosphate + L-tryptophan + H2O [RHEA:10532]
